MapMan bin: Cell wall organisation > cellulose > cellulose synthase complex (CSC) > CSC trafficking > regulatory protein (SHOU4)
Species: Tarenaya hassleriana
Database: MapMan bin assignment (PLAZA 5.0)
Identifier: 21.1.1.3.1
Parent bin: Cell wall organisation > cellulose > cellulose synthase complex (CSC) > CSC trafficking

Genes assigned to this bin (3):
- THA.LOC104812326
- THA.LOC104813631
- THA.LOC104808100
